Caprolactam degradation - Microbulbifer pacificus
KEGG pathway mpaf00930
Organism: Microbulbifer pacificus (Prokaryotes > Bacteria > other Gammaproteobacteria > Microbulbifer)
The steps and any description are KEGG's general ones. This genome's genes are matched to them by orthology.
Class: Metabolism > Xenobiotics biodegradation and metabolism

Reactions:
5-Carboxy-2-pentenoyl-CoA => (3S)-3-Hydroxyadipyl-CoA. 5-Carboxy-2-pentenoyl-CoA + H2O <=> (3S)-3-Hydroxyadipyl-CoA (R06942, EC 4.2.1.17). Catalysed by 3-hydroxyacyl-CoA dehydrogenase / enoyl-CoA hydratase / 3-hydroxybutyryl-CoA epimerase: R5R33_16335; 3-hydroxyacyl-CoA dehydrogenase / enoyl-CoA hydratase / 3-hydroxybutyryl-CoA epimerase / enoyl-CoA isomerase: fadB (R5R33_16740).
(3S)-3-Hydroxyadipyl-CoA => 3-Oxoadipyl-CoA. (3S)-3-Hydroxyadipyl-CoA + NAD+ <=> 3-Oxoadipyl-CoA + NADH + H+ (R06941, EC 1.1.1.35). Catalysed by 3-hydroxyacyl-CoA dehydrogenase / enoyl-CoA hydratase / 3-hydroxybutyryl-CoA epimerase: R5R33_16335; 3-hydroxyacyl-CoA dehydrogenase / enoyl-CoA hydratase / 3-hydroxybutyryl-CoA epimerase / enoyl-CoA isomerase: fadB.
